MapMan bin: RNA biosynthesis > RNA polymerase II-dependent transcription > transcription co-activation > MEDIATOR complex > tail module > component MED3/MED27
Species: Physcomitrium patens
Database: MapMan bin assignment (PLAZA 5.0)
Identifier: 15.3.4.4.3.2
Parent bin: RNA biosynthesis > RNA polymerase II-dependent transcription > transcription co-activation > MEDIATOR complex > tail module

Genes assigned to this bin (1):
- LOC112292363 (mediator of RNA polymerase II transcription subunit 27)
